MapMan bin: Solute transport > carrier-mediated transport > glycerate:glycolate transporter (PLGG1)
Species: Amborella trichopoda
Database: MapMan bin assignment (PLAZA 5.0)
Identifier: 24.2.18
Parent bin: Solute transport > carrier-mediated transport

Genes assigned to this bin (1):
- ATR0829G037
